# Purine metabolism - Thermobifida halotolerans
KEGG pathway thao00230
Organism: Thermobifida halotolerans (Prokaryotes > Bacteria > Actinomycetota > Thermobifida)
Derived from the reference map by orthology, which does not show that the pathway is active here.
Class: Metabolism > Nucleotide metabolism

[De novo purine biosynthesis, PRPP + glutamine => IMP (module M00048, complete in this genome)]
(1) 5-Phospho-alpha-D-ribose 1-diphosphate + L-Glutamine => 5-Phosphoribosylamine. 5-Phosphoribosylamine + Diphosphate + L-Glutamate <=> L-Glutamine + 5-Phospho-alpha-D-ribose 1-diphosphate + H2O (R01072, EC 2.4.2.14). Catalysed by amidophosphoribosyltransferase: NI17_016800.
(2) 5-Phosphoribosylamine => 5'-Phosphoribosylglycinamide. ATP + 5-Phosphoribosylamine + Glycine <=> ADP + Orthophosphate + 5'-Phosphoribosylglycinamide (R04144, EC 6.3.4.13). Catalysed by phosphoribosylamine---glycine ligase: purD (NI17_018750).
(3) 5'-Phosphoribosylglycinamide => 5'-Phosphoribosyl-N-formylglycinamide. 10-Formyltetrahydrofolate + 5'-Phosphoribosylglycinamide <=> Tetrahydrofolate + 5'-Phosphoribosyl-N-formylglycinamide (R04325, EC 2.1.2.2). Catalysed by phosphoribosylglycinamide formyltransferase 1: NI17_015785.
(4) 5'-Phosphoribosyl-N-formylglycinamide => 2-(Formamido)-N1-(5'-phosphoribosyl)acetamidine. ATP + 5'-Phosphoribosyl-N-formylglycinamide + L-Glutamine + H2O <=> ADP + Orthophosphate + 2-(Formamido)-N1-(5'-phosphoribosyl)acetamidine + L-Glutamate (R04463, EC 6.3.5.3). Catalysed by phosphoribosylformylglycinamidine synthase subunit PurS: purS (NI17_021260); phosphoribosylformylglycinamidine synthase subunit PurQ / glutaminase: purQ (NI17_021130); phosphoribosylformylglycinamidine synthase subunit PurL: purL (NI17_021140).
(5) 2-(Formamido)-N1-(5'-phosphoribosyl)acetamidine => Aminoimidazole ribotide. ATP + 2-(Formamido)-N1-(5'-phosphoribosyl)acetamidine <=> ADP + Orthophosphate + Aminoimidazole ribotide (R04208, EC 6.3.3.1). Catalysed by phosphoribosylformylglycinamidine cyclo-ligase: NI17_016805.
(6) Aminoimidazole ribotide => 5-Carboxyamino-1-(5-phospho-D-ribosyl)imidazole. ATP + Aminoimidazole ribotide + HCO3- <=> ADP + Orthophosphate + 5-Carboxyamino-1-(5-phospho-D-ribosyl)imidazole (R07404, EC 6.3.4.18). Catalysed by 5-(carboxyamino)imidazole ribonucleotide synthase: NI17_015625.
(7) 5-Carboxyamino-1-(5-phospho-D-ribosyl)imidazole <=> 1-(5-Phospho-D-ribosyl)-5-amino-4-imidazolecarboxylate (R07405, EC 5.4.99.18). Catalysed by 5-(carboxyamino)imidazole ribonucleotide mutase: purE (NI17_015620).
(8) 1-(5-Phospho-D-ribosyl)-5-amino-4-imidazolecarboxylate <=> 1-(5'-Phosphoribosyl)-5-amino-4-(N-succinocarboxamide)-imidazole. ATP + 1-(5-Phospho-D-ribosyl)-5-amino-4-imidazolecarboxylate + L-Aspartate <=> ADP + Orthophosphate + 1-(5'-Phosphoribosyl)-5-amino-4-(N-succinocarboxamide)-imidazole (R04591, EC 6.3.2.6). Catalysed by phosphoribosylaminoimidazole-succinocarboxamide synthase: NI17_018770.
(9) 1-(5'-Phosphoribosyl)-5-amino-4-(N-succinocarboxamide)-imidazole <=> 1-(5'-Phosphoribosyl)-5-amino-4-imidazolecarboxamide. 1-(5'-Phosphoribosyl)-5-amino-4-(N-succinocarboxamide)-imidazole <=> Fumarate + 1-(5'-Phosphoribosyl)-5-amino-4-imidazolecarboxamide (R04559, EC 4.3.2.2). Catalysed by adenylosuccinate lyase: NI17_018765.
(10) 1-(5'-Phosphoribosyl)-5-amino-4-imidazolecarboxamide => 1-(5'-Phosphoribosyl)-5-formamido-4-imidazolecarboxamide. 10-Formyltetrahydrofolate + 1-(5'-Phosphoribosyl)-5-amino-4-imidazolecarboxamide <=> Tetrahydrofolate + 1-(5'-Phosphoribosyl)-5-formamido-4-imidazolecarboxamide (R04560, EC 2.1.2.3). Catalysed by phosphoribosylaminoimidazolecarboxamide formyltransferase / IMP cyclohydrolase: purH (NI17_015780).
(11) 1-(5'-Phosphoribosyl)-5-formamido-4-imidazolecarboxamide <=> IMP. IMP + H2O <=> 1-(5'-Phosphoribosyl)-5-formamido-4-imidazolecarboxamide (R01127, EC 3.5.4.10). Catalysed by phosphoribosylaminoimidazolecarboxamide formyltransferase / IMP cyclohydrolase: purH.

[Guanine ribonucleotide biosynthesis, IMP => GDP,GTP (module M00050, complete in this genome)]
(1) IMP => Xanthosine 5'-phosphate. IMP + NAD+ + H2O <=> Xanthosine 5'-phosphate + NADH + H+ (R01130, EC 1.1.1.205). Catalysed by IMP dehydrogenase: NI17_015925, guaB (NI17_015930).
(2) Xanthosine 5'-phosphate => GMP. ATP + Xanthosine 5'-phosphate + Ammonia <=> AMP + Diphosphate + GMP (R01230, EC 6.3.5.2). Catalysed by GMP synthase (glutamine-hydrolysing): guaA (NI17_015885). Alternatively: ATP + Xanthosine 5'-phosphate + L-Glutamine + H2O <=> AMP + Diphosphate + GMP + L-Glutamate (R01231, EC 6.3.5.2). Catalysed by GMP synthase (glutamine-hydrolysing): guaA.
(3) GMP <=> GDP. ATP + GMP <=> ADP + GDP (R00332, EC 2.7.4.8). Catalysed by guanylate kinase: gmk (NI17_002700).
(4) GDP <=> GTP. ATP + GDP <=> ADP + GTP (R00330, EC 2.7.4.6). Catalysed by nucleoside-diphosphate kinase: ndk (NI17_013575).

[Adenine ribonucleotide biosynthesis, IMP => ADP,ATP (module M00049, complete in this genome)]
(1) IMP => N6-(1,2-Dicarboxyethyl)-AMP. GTP + IMP + L-Aspartate <=> GDP + Orthophosphate + N6-(1,2-Dicarboxyethyl)-AMP (R01135, EC 6.3.4.4). Catalysed by adenylosuccinate synthase: NI17_018745.
(2) N6-(1,2-Dicarboxyethyl)-AMP => AMP. N6-(1,2-Dicarboxyethyl)-AMP <=> Fumarate + AMP (R01083, EC 4.3.2.2). Catalysed by adenylosuccinate lyase: NI17_018765.
(3) AMP <=> ADP. ATP + AMP <=> 2 ADP (R00127, EC 2.7.4.3). Catalysed by adenylate kinase: NI17_016100.
(4) ADP <=> ATP. ATP + NDP <=> ADP + Nucleoside triphosphate (R00331, EC 2.7.4.6). Catalysed by nucleoside-diphosphate kinase: ndk.

[Deoxyribonucleotide biosynthesis, ADP/GDP/CDP/UDP => dATP/dGTP/dCTP/dUTP (module M00053, complete in this genome)]
(1) ADP => dADP. dADP + Thioredoxin disulfide + H2O <=> Thioredoxin + ADP (R02017, EC 1.17.4.1). Catalysed by ribonucleoside-diphosphate reductase alpha chain: NI17_018675, NI17_013280; ribonucleoside-diphosphate reductase beta chain: NI17_018670.
(2) dADP <=> dATP. ATP + dADP <=> ADP + dATP (R01137, EC 2.7.4.6). Catalysed by nucleoside-diphosphate kinase: ndk.
(3) New starting compound: GDP => dGDP. dGDP + Thioredoxin disulfide + H2O <=> GDP + Thioredoxin (R02019, EC 1.17.4.1). Catalysed by ribonucleoside-diphosphate reductase alpha chain: NI17_018675, NI17_013280; ribonucleoside-diphosphate reductase beta chain: NI17_018670.
(4) dGDP <=> dGTP. ATP + dGDP <=> ADP + dGTP (R01857, EC 2.7.4.6). Catalysed by nucleoside-diphosphate kinase: ndk.
(5) New starting compound: CDP => dCDP. dCDP + Thioredoxin disulfide + H2O <=> Thioredoxin + CDP (R02024, EC 1.17.4.1). Catalysed by ribonucleoside-diphosphate reductase alpha chain: NI17_018675, NI17_013280; ribonucleoside-diphosphate reductase beta chain: NI17_018670.
(6) dCDP => dCTP. ATP + dCDP <=> ADP + dCTP (R02326, EC 2.7.4.6). Catalysed by nucleoside-diphosphate kinase: ndk.
(7) New starting compound: UDP => dUDP. dUDP + Thioredoxin disulfide + H2O <=> Thioredoxin + UDP (R02018, EC 1.17.4.1). Catalysed by ribonucleoside-diphosphate reductase alpha chain: NI17_018675, NI17_013280; ribonucleoside-diphosphate reductase beta chain: NI17_018670.
(8) dUDP => dUTP. ATP + dUDP <=> ADP + dUTP (R02331, EC 2.7.4.6). Catalysed by nucleoside-diphosphate kinase: ndk.

[Adenine ribonucleotide degradation, AMP => Urate (module M00958, partly present)]
(1) AMP => IMP. Reaction R00181. No gene is listed for this step.
(2) IMP => Inosine. IMP + H2O <=> Inosine + Orthophosphate (R01126, EC 3.1.3.5). Catalysed by 5'-nucleotidase: NI17_010880.
(3) From the substrate of step 1: AMP => Adenosine. AMP + H2O <=> Adenosine + Orthophosphate (R00183, EC 3.1.3.5). Catalysed by 5'-nucleotidase: NI17_010880.
(4) Adenosine => Inosine. Adenosine + H2O <=> Inosine + Ammonia (R01560, EC 3.5.4.4). Catalysed by adenosine deaminase: NI17_015735, NI17_016300; purine-nucleoside/S-methyl-5'-thioadenosine phosphorylase / adenosine deaminase: pgeF (NI17_002985).
(5) Inosine <=> Hypoxanthine. Inosine + Orthophosphate <=> Hypoxanthine + alpha-D-Ribose 1-phosphate (R01863, EC 2.4.2.1). Catalysed by purine-nucleoside phosphorylase: NI17_013955; purine-nucleoside/S-methyl-5'-thioadenosine phosphorylase / adenosine deaminase: pgeF.
(6) Hypoxanthine => Xanthine. Reaction R01768 or R01769. No gene is listed for this step.
(7) Xanthine => Urate. Reaction R02103 or R02107. No gene is listed for this step.

[Guanine ribonucleotide degradation, GMP => Urate (module M00959, partly present)]
(1) GMP => Guanosine. GMP + H2O <=> Guanosine + Orthophosphate (R01227, EC 3.1.3.5). Catalysed by 5'-nucleotidase: NI17_010880.
(2) Guanosine <=> Guanine. Guanosine + Orthophosphate <=> Guanine + alpha-D-Ribose 1-phosphate (R02147, EC 2.4.2.1). Catalysed by purine-nucleoside phosphorylase: NI17_013955; purine-nucleoside/S-methyl-5'-thioadenosine phosphorylase / adenosine deaminase: pgeF.
(3) Guanine => Xanthine. Reaction R01676. No gene is listed for this step.
(4) Xanthine => Urate. Reaction R02103 or R02107. No gene is listed for this step.

[Further reactions]
- (S)-Allantoin <=> Allantoate. (S)-Allantoin + H2O <=> Allantoate (R02425, EC 3.5.2.5). Catalysed by allantoinase: NI17_002220.
- D-Ribose 5-phosphate => 5-Phospho-alpha-D-ribose 1-diphosphate. ATP + D-Ribose 5-phosphate <=> AMP + 5-Phospho-alpha-D-ribose 1-diphosphate (R01049, EC 2.7.6.1). Catalysed by ribose-phosphate pyrophosphokinase: NI17_022765.
- 1-(5'-Phosphoribosyl)-5-amino-4-imidazolecarboxamide <=> 5-Amino-4-imidazolecarboxyamide. 1-(5'-Phosphoribosyl)-5-amino-4-imidazolecarboxamide + Diphosphate <=> 5-Amino-4-imidazolecarboxyamide + 5-Phospho-alpha-D-ribose 1-diphosphate (R04378, EC 2.4.2.7). Catalysed by adenine phosphoribosyltransferase: NI17_012860.
- Hypoxanthine => IMP. IMP + Diphosphate <=> Hypoxanthine + 5-Phospho-alpha-D-ribose 1-diphosphate (R01132, EC 2.4.2.8). Catalysed by hypoxanthine phosphoribosyltransferase: hpt (NI17_018340).
- Adenine <=> Deoxyadenosine. Deoxyadenosine + Orthophosphate <=> Adenine + 2-Deoxy-D-ribose 1-phosphate (R02557, EC 2.4.2.1). Catalysed by purine-nucleoside phosphorylase: NI17_013955.
- dAMP <=> dADP. ATP + dAMP <=> ADP + dADP (R01547, EC 2.7.4.3). Catalysed by adenylate kinase: NI17_016100.
- dAMP <=> Deoxyadenosine. dAMP + H2O <=> Deoxyadenosine + Orthophosphate (R02088, EC 3.1.3.5). Catalysed by 5'-nucleotidase: NI17_010880.
- Deoxyadenosine => Deoxyinosine. Deoxyadenosine + H2O <=> Deoxyinosine + Ammonia (R02556, EC 3.5.4.4). Catalysed by adenosine deaminase: NI17_015735, NI17_016300.
- Deoxyinosine <=> Hypoxanthine. Deoxyinosine + Orthophosphate <=> Hypoxanthine + 2-Deoxy-D-ribose 1-phosphate (R02748, EC 2.4.2.1). Catalysed by purine-nucleoside phosphorylase: NI17_013955.
- AMP <=> Adenine. AMP + Diphosphate <=> Adenine + 5-Phospho-alpha-D-ribose 1-diphosphate (R00190, EC 2.4.2.7). Catalysed by adenine phosphoribosyltransferase: NI17_012860.
- Adenosine <=> AMP. ATP + Adenosine <=> ADP + AMP (R00185, EC 2.7.1.20). Catalysed by adenosine kinase: NI17_002440.
- Adenosine <=> Adenine. Adenosine + Orthophosphate <=> Adenine + alpha-D-Ribose 1-phosphate (R01561, EC 2.4.2.1). Catalysed by purine-nucleoside phosphorylase: NI17_013955; purine-nucleoside/S-methyl-5'-thioadenosine phosphorylase / adenosine deaminase: pgeF.
- Xanthine => Xanthosine 5'-phosphate. Xanthosine 5'-phosphate + Diphosphate <=> Xanthine + 5-Phospho-alpha-D-ribose 1-diphosphate (R02142, EC 2.4.2.8). Catalysed by hypoxanthine phosphoribosyltransferase: hpt.
- Xanthosine 5'-phosphate => Xanthosine. Xanthosine 5'-phosphate + H2O <=> Xanthosine + Orthophosphate (R02719, EC 3.1.3.5). Catalysed by 5'-nucleotidase: NI17_010880.
- Xanthosine <=> Xanthine. Xanthosine + Orthophosphate <=> Xanthine + alpha-D-Ribose 1-phosphate (R02297, EC 2.4.2.1). Catalysed by purine-nucleoside phosphorylase: NI17_013955.
- ADP => P1,P4-Bis(5'-adenosyl)tetraphosphate. ADP + ATP <=> Orthophosphate + P1,P4-Bis(5'-adenosyl)tetraphosphate (R00126, EC 2.7.7.53). Catalysed by ATP adenylyltransferase: NI17_012925.
- ATP => 3',5'-Cyclic AMP. ATP <=> 3',5'-Cyclic AMP + Diphosphate (R00089, EC 4.6.1.1). Catalysed by adenylate cyclase: NI17_015650; adenylate cyclase, class 2: cyaB (NI17_010250).
- GMP => IMP. IMP + Ammonia + NADP+ <=> GMP + NADPH + H+ (R01134, EC 1.7.1.7). Catalysed by GMP reductase: NI17_015075.
- Guanine => GMP. GMP + Diphosphate <=> Guanine + 5-Phospho-alpha-D-ribose 1-diphosphate (R01229, EC 2.4.2.8). Catalysed by hypoxanthine phosphoribosyltransferase: hpt.
- dGTP => dGMP. dGTP + H2O <=> dGMP + Diphosphate (R01855, EC 3.6.1.-). Catalysed by XTP/dITP diphosphohydrolase: rdgB (NI17_014720).
- dGMP <=> Deoxyguanosine. dGMP + H2O <=> Deoxyguanosine + Orthophosphate (R01968, EC 3.1.3.5). Catalysed by 5'-nucleotidase: NI17_010880.
- dGMP <=> dGDP. ATP + dGMP <=> ADP + dGDP (R02090, EC 2.7.4.8). Catalysed by guanylate kinase: gmk.
- N6-Succino-2-amino-2'-deoxyadenylate => dZMP. N6-Succino-2-amino-2'-deoxyadenylate <=> dZMP + Fumarate (R12851, EC 4.3.2.2). Catalysed by adenylosuccinate lyase: NI17_018765.
- dZMP => dZDP. dZMP + ATP <=> dZDP + ADP (R12852, EC 2.7.4.8). Catalysed by guanylate kinase: gmk.
- dZDP => dZTP. dZDP + ATP <=> dZTP + ADP (R12853, EC 2.7.4.6). Catalysed by nucleoside-diphosphate kinase: ndk.
- Deoxyguanosine <=> Guanine. Deoxyguanosine + Orthophosphate <=> Guanine + 2-Deoxy-D-ribose 1-phosphate (R01969, EC 2.4.2.1). Catalysed by purine-nucleoside phosphorylase: NI17_013955.
- dGTP => Deoxyguanosine. dGTP + H2O <=> Deoxyguanosine + Triphosphate (R01856, EC 3.1.5.1). Catalysed by dGTPase: NI17_001460.
- GTP => Guanosine 3'-diphosphate 5'-triphosphate. ATP + GTP <=> AMP + Guanosine 3'-diphosphate 5'-triphosphate (R00429, EC 2.7.6.5). Catalysed by GTP diphosphokinase / guanosine-3',5'-bis(diphosphate) 3'-diphosphatase: NI17_012855.
- Guanosine 3'-diphosphate 5'-triphosphate <=> Guanosine 3',5'-bis(diphosphate). Guanosine 3'-diphosphate 5'-triphosphate + H2O <=> Guanosine 3',5'-bis(diphosphate) + Orthophosphate (R03409, EC 3.6.1.11, 3.6.1.40). Catalysed by exopolyphosphatase / guanosine-5'-triphosphate,3'-diphosphate pyrophosphatase: NI17_022855.
- Guanosine 3',5'-bis(diphosphate) <=> GDP. Guanosine 3',5'-bis(diphosphate) + H2O <=> GDP + Diphosphate (R00336, EC 3.1.7.2). Catalysed by GTP diphosphokinase / guanosine-3',5'-bis(diphosphate) 3'-diphosphatase: NI17_012855.
- GTP => 3',5'-Cyclic GMP. GTP <=> 3',5'-Cyclic GMP + Diphosphate (R00434, EC 4.6.1.1). Catalysed by adenylate cyclase: NI17_015650; adenylate cyclase, class 2: cyaB.
- IDP <=> ITP. ATP + IDP <=> ADP + ITP (R00722, EC 2.7.4.6). Catalysed by nucleoside-diphosphate kinase: ndk.
- ITP => IMP. ITP + H2O <=> IMP + Diphosphate (R00720, EC 3.6.1.66). Catalysed by XTP/dITP diphosphohydrolase: rdgB.
- XTP => Xanthosine 5'-phosphate. XTP + H2O <=> Xanthosine 5'-phosphate + Diphosphate (R02720, EC 3.6.1.66). Catalysed by XTP/dITP diphosphohydrolase: rdgB.
- dIDP <=> dITP. ATP + dIDP <=> ADP + dITP (R03530, EC 2.7.4.6). Catalysed by nucleoside-diphosphate kinase: ndk.
- dITP => 2'-Deoxyinosine 5'-phosphate. dITP + H2O <=> 2'-Deoxyinosine 5'-phosphate + Diphosphate (R03531, EC 3.6.1.66). Catalysed by XTP/dITP diphosphohydrolase: rdgB.
- Sulfate => Adenylyl sulfate. ATP + Sulfate <=> Diphosphate + Adenylyl sulfate (R00529, EC 2.7.7.4). Catalysed by sulfate adenylyltransferase subunit 1: cysN (NI17_022790); sulfate adenylyltransferase subunit 2: cysD (NI17_022785); sulfate adenylyltransferase: cysC (NI17_022820).
- Adenylyl sulfate => P1,P4-Bis(5'-adenosyl)tetraphosphate. Adenylyl sulfate + ATP <=> Sulfate + P1,P4-Bis(5'-adenosyl)tetraphosphate (R01618, EC 2.7.7.53). Catalysed by ATP adenylyltransferase: NI17_012925.

[Modules complete in this genome]
- De novo purine biosynthesis, PRPP + glutamine => IMP (M00048)
- Adenine ribonucleotide biosynthesis, IMP => ADP,ATP (M00049)
- Guanine ribonucleotide biosynthesis, IMP => GDP,GTP (M00050)
- Deoxyribonucleotide biosynthesis, ADP/GDP/CDP/UDP => dATP/dGTP/dCTP/dUTP (M00053)
- PRPP biosynthesis, ribose-5P => PRPP (M00005)
